D-ribose degradation in Alteromonas marina

Class: Carbohydrate metabolism. Proteins placed by automatic annotation (unreviewed entries).

Sub-pathway: D-ribose 5-phosphate from beta-D-ribopyranose
Step 2 of 2: ribokinase (EC 2.7.1.15). Genes: rbsK (RJ41_06725, A0A0B3Y9I2)
  D-ribose + ATP = D-ribose 5-phosphate + ADP + H(+) [RHEA:13697]
